Predicted complex LDAF1-TMEM270
Organism: Homo sapiens
Complex Portal accession: CPX-16433

Components:
- TMEM270 (Transmembrane protein 270, UniProt Q6UE05)
- LDAF1 (Lipid droplet assembly factor 1, UniProt Q96B96)

hu.MAP: huMAP3_01698.1
Evidence: machine learning method evidence used in automatic assertion (ECO:0008004)